Pathway: Lipoic acid metabolism - Persephonella marina
KEGG pathway pmx00785
Organism: Persephonella marina (Prokaryotes > Bacteria > Aquificota > Persephonella)
Genes are placed on KEGG's reference pathway by orthology. The organism may not use every step.
Class: Metabolism > Metabolism of cofactors and vitamins

[Lipoic acid biosynthesis, plants and bacteria, octanoyl-ACP => dihydrolipoyl-E2/H (module M00881, complete in this genome)]
1. Octanoyl-[acp] => [Lipoyl-carrier protein E2]-N6-octanoyl-L-lysine. Octanoyl-[acp] + Lipoyl-carrier protein E2 <=> [Lipoyl-carrier protein E2]-N6-octanoyl-L-lysine + Acyl-carrier protein (R12427, EC 2.3.1.181). Catalysed by lipoyl(octanoyl) transferase: lipB (PERMA_1020).
2. [Lipoyl-carrier protein E2]-N6-octanoyl-L-lysine => Enzyme N6-(dihydrolipoyl)lysine. [Lipoyl-carrier protein E2]-N6-octanoyl-L-lysine + [Fe-S] cluster scaffold protein carrying a [4Fe-4S]2+ cluster + 2 S-Adenosyl-L-methionine + 2 Reduced [2Fe-2S] ferredoxin + 8 H+ <=> Enzyme N6-(dihydrolipoyl)lysine + [Fe-S] cluster scaffold protein + 2 Hydrogen sulfide + 4 Fe2+ + 2 L-Methionine + 2 5'-Deoxyadenosine + 2 Oxidized [2Fe-2S] ferredoxin (R12423, EC 2.8.1.8). Catalysed by lipoyl synthase: lipA (PERMA_0907).
3. From the substrate of step 1: Octanoyl-[acp] => [Glycine cleavage system H]-N6-octanoyl-L-lysine. Octanoyl-[acp] + Glycine cleavage system H <=> [Glycine cleavage system H]-N6-octanoyl-L-lysine + Acyl-carrier protein (R12428, EC 2.3.1.181). Catalysed by lipoyl(octanoyl) transferase: lipB.
4. [Glycine cleavage system H]-N6-octanoyl-L-lysine => Dihydrolipoylprotein. [Glycine cleavage system H]-N6-octanoyl-L-lysine + [Fe-S] cluster scaffold protein carrying a [4Fe-4S]2+ cluster + 2 S-Adenosyl-L-methionine + 2 Reduced [2Fe-2S] ferredoxin + 8 H+ <=> Dihydrolipoylprotein + [Fe-S] cluster scaffold protein + 2 Hydrogen sulfide + 4 Fe2+ + 2 L-Methionine + 2 5'-Deoxyadenosine + 2 Oxidized [2Fe-2S] ferredoxin (R12424, EC 2.8.1.8). Catalysed by lipoyl synthase: lipA.

[Further reactions]
* Enzyme N6-(dihydrolipoyl)lysine <=> Enzyme N6-(lipoyl)lysine. Enzyme N6-(dihydrolipoyl)lysine + NAD+ <=> Enzyme N6-(lipoyl)lysine + NADH + H+ (R07618, EC 1.8.1.4). Catalysed by dihydrolipoyl dehydrogenase: lpdA (PERMA_0560).
* Dihydrolipoylprotein <=> Lipoylprotein. Dihydrolipoylprotein + NAD+ <=> Lipoylprotein + NADH + H+ (R03815, EC 1.8.1.4). Catalysed by dihydrolipoyl dehydrogenase: lpdA.

[Other genes on the map]
* gcvH (PERMA_0108): glycine cleavage system H protein [K02437]

[Modules complete in this genome]
* Pyruvate oxidation, pyruvate => acetyl-CoA (M00307)
* Lipoic acid biosynthesis, plants and bacteria, octanoyl-ACP => dihydrolipoyl-E2/H (M00881)
